Organism: Cruoricaptor ignavus. Proteins placed by automatic annotation (unreviewed entries).

Sub-pathway: L-homocysteine from S-adenosyl-L-homocysteine
Step 1 of 1: adenosylhomocysteinase (EC 3.13.2.1). Genes: ahcY (SAMN05443429_102314, A0A1M6CDR3)
  S-adenosyl-L-homocysteine + H2O = L-homocysteine + adenosine [RHEA:21708]

Pathway: L-homocysteine biosynthesis (amino-acid biosynthesis) in Cruoricaptor ignavus.
